Heme O biosynthesis in Celeribacter ethanolicus

Class: Porphyrin-containing compound metabolism. Proteins placed by automatic annotation (unreviewed entries).

Sub-pathway: heme O from protoheme
Step 1 of 1: heme o synthase (EC 2.5.1.141). Genes: ctaB (CEW89_17670, A0A291GGM7), ctaB (CEW89_00595, A0A291GGY5)
  heme b + (2E,6E)-farnesyl diphosphate + H2O = Fe(II)-heme o + diphosphate [RHEA:28070]
